Organism: Dickeya chrysanthemi Ech1591. Proteins placed by automatic annotation (unreviewed entries).

Sub-pathway: 2-amino-4-hydroxy-6-hydroxymethyl-7,8-dihydropteridine diphosphate from 7,8-dihydroneopterin triphosphate
Step 3 of 4: dihydroneopterin aldolase (EC 4.1.2.25); 7,8-dihydroneopterin epimerase (EC 5.1.99.8). Genes: Dd1591_0794 (C6CLN5)
  7,8-dihydroneopterin = 6-hydroxymethyl-7,8-dihydropterin + glycolaldehyde [RHEA:10540]
  7,8-dihydroneopterin = 7,8-dihydromonapterin [RHEA:45328]

Sub-pathway: 7,8-dihydrofolate from 2-amino-4-hydroxy-6-hydroxymethyl-7,8-dihydropteridine diphosphate and 4-aminobenzoate
Step 1 of 2: dihydropteroate synthase (EC 2.5.1.15). Genes: Dd1591_3470 (C6CJQ0)
  (7,8-dihydropterin-6-yl)methyl diphosphate + 4-aminobenzoate = 7,8-dihydropteroate + diphosphate [RHEA:19949]
Step 2 of 2: tetrahydrofolate synthase (EC 6.3.2.17); dihydrofolate synthase (EC 6.3.2.12). Genes: Dd1591_1371 (C6CEC3)
  (6S)-5,6,7,8-tetrahydrofolyl-(gamma-L-Glu)(n) + L-glutamate + ATP = (6S)-5,6,7,8-tetrahydrofolyl-(gamma-L-Glu)(n+1) + ADP + phosphate + H(+) [RHEA:10580]
  7,8-dihydropteroate + L-glutamate + ATP = 7,8-dihydrofolate + ADP + phosphate + H(+) [RHEA:23584]
  (6R)-5,10-methylenetetrahydrofolyl-(gamma-L-Glu)(n) + L-glutamate + ATP = (6R)-5,10-methylenetetrahydrofolyl-(gamma-L-Glu)(n+1) + ADP + phosphate + H(+) [RHEA:51912]
  10-formyltetrahydrofolyl-(gamma-L-Glu)(n) + L-glutamate + ATP = 10-formyltetrahydrofolyl-(gamma-L-Glu)(n+1) + ADP + phosphate + H(+) [RHEA:51904]

Sub-pathway: 5,6,7,8-tetrahydrofolate from 7,8-dihydrofolate
Step 1 of 1: dihydrofolate reductase (EC 1.5.1.3). Genes: Dd1591_0559 (C6CJ62)
  (6S)-5,6,7,8-tetrahydrofolate + NADP(+) = 7,8-dihydrofolate + NADPH + H(+) [RHEA:15009]

Not placed at a step:
Other members. Genes: Dd1591_1029 (C6CNI0)

Pathway: tetrahydrofolate biosynthesis (cofactor biosynthesis) in Dickeya chrysanthemi Ech1591.
